A KEGG organism pathway
Organism: Agelaius tricolor (tricolored blackbird) (Eukaryotes > Animals > Birds > Passeriformes)
The steps and any description are KEGG's general ones. This genome's genes are matched to them by orthology.
Only part of this genome's gene assignments is listed here.

[Reaction sequence 1]
1. Dolichyl phosphate => N-Acetyl-D-glucosaminyldiphosphodolichol. UDP-N-acetyl-alpha-D-glucosamine + Dolichyl phosphate <=> UMP + N-Acetyl-D-glucosaminyldiphosphodolichol (R05969, EC 2.7.8.15). Catalysed by UDP-N-acetylglucosamine--dolichyl-phosphate N-acetylglucosaminephosphotransferase: DPAGT1 (139600867).
2. N-Acetyl-D-glucosaminyldiphosphodolichol => N,N'-Chitobiosyldiphosphodolichol. UDP-N-acetyl-D-glucosamine + N-Acetyl-D-glucosaminyldiphosphodolichol <=> UDP + N,N'-Chitobiosyldiphosphodolichol (R05970, EC 2.4.1.141). Catalysed by beta-1,4-N-acetylglucosaminyltransferase: ALG13 (139597493); beta-1,4-N-acetylglucosaminyltransferase: ALG14 (139594309).
3. N,N'-Chitobiosyldiphosphodolichol => (GlcNAc)2 (Man)1 (PP-Dol)1. GDP-D-mannose + N,N'-Chitobiosyldiphosphodolichol <=> GDP + G00003 (R05972, EC 2.4.1.142). Catalysed by beta-1,4-mannosyltransferase: ALG1 (139598319).
4. (GlcNAc)2 (Man)1 (PP-Dol)1 => (GlcNAc)2 (Man)2 (PP-Dol)1. GDP-D-mannose + G00003 <=> GDP + G00004 (R05973, EC 2.4.1.132). Catalysed by alpha-1,3/alpha-1,6-mannosyltransferase: ALG2 (139604735).
5. (GlcNAc)2 (Man)2 (PP-Dol)1 => (GlcNAc)2 (Man)3 (PP-Dol)1. GDP-D-mannose + G00004 <=> GDP + G00005 (R06238, EC 2.4.1.257). Catalysed by alpha-1,3/alpha-1,6-mannosyltransferase: ALG2.
6. (GlcNAc)2 (Man)3 (PP-Dol)1 => (GlcNAc)2 (Man)4 (PP-Dol)1. G00005 + GDP-D-mannose <=> G10526 + GDP (R06127, EC 2.4.1.131). Catalysed by alpha-1,2-mannosyltransferase: ALG11 (139600269).
7. (GlcNAc)2 (Man)4 (PP-Dol)1 => (GlcNAc)2 (Man)5 (PP-Dol)1. G10526 + GDP-D-mannose <=> G00006 + GDP (R06128, EC 2.4.1.131). Catalysed by alpha-1,2-mannosyltransferase: ALG11.
8. (GlcNAc)2 (Man)5 (PP-Dol)1 => (GlcNAc)2 (Man)6 (PP-Dol)1. Dolichyl phosphate D-mannose + G00006 <=> Dolichyl phosphate + G10595 (R06258, EC 2.4.1.258). Catalysed by alpha-1,3-mannosyltransferase: ALG3 (139595049).
9. (GlcNAc)2 (Man)6 (PP-Dol)1 => (GlcNAc)2 (Man)7 (PP-Dol)1. Dolichyl phosphate D-mannose + G10595 <=> Dolichyl phosphate + G10596 (R06259, EC 2.4.1.259). Catalysed by alpha-1,2-mannosyltransferase: ALG9 (139601071).
10. (GlcNAc)2 (Man)7 (PP-Dol)1 => (GlcNAc)2 (Man)8 (PP-Dol)1. Dolichyl phosphate D-mannose + G10596 <=> Dolichyl phosphate + G10597 (R06260, EC 2.4.1.260). Catalysed by alpha-1,6-mannosyltransferase: ALG12 (139588451).
11. (GlcNAc)2 (Man)8 (PP-Dol)1 => (GlcNAc)2 (Man)9 (PP-Dol)1. Dolichyl phosphate D-mannose + G10597 <=> Dolichyl phosphate + G00007 (R06261, EC 2.4.1.261). Catalysed by alpha-1,2-mannosyltransferase: ALG9.
12. From the substrate of step 1: Dolichyl phosphate => Dolichyl beta-D-glucosyl phosphate. UDP-glucose + Dolichyl phosphate <=> UDP + Dolichyl beta-D-glucosyl phosphate (R01005, EC 2.4.1.117). Catalysed by dolichyl-phosphate beta-glucosyltransferase: ALG5 (139600317).
13. Dolichyl beta-D-glucosyl phosphate + (GlcNAc)2 (Man)9 (PP-Dol)1 => (Glc)1 (GlcNAc)2 (Man)9 (PP-Dol)1. Dolichyl D-glucosyl phosphate + G00007 <=> Dolichyl phosphate + G10598 (R06262, EC 2.4.1.267). Catalysed by alpha-1,3-glucosyltransferase: ALG6 (139594576).
14. (Glc)1 (GlcNAc)2 (Man)9 (PP-Dol)1 => (Glc)2 (GlcNAc)2 (Man)9 (PP-Dol)1. Dolichyl D-glucosyl phosphate + G10598 <=> Dolichyl phosphate + G10599 (R06263, EC 2.4.1.265). Catalysed by alpha-1,3-glucosyltransferase: ALG8 (139592743).
15. (Glc)2 (GlcNAc)2 (Man)9 (PP-Dol)1 => (Glc)3 (GlcNAc)2 (Man)9 (PP-Dol)1. Dolichyl D-glucosyl phosphate + G10599 <=> Dolichyl phosphate + G00008 (R06264, EC 2.4.1.256). Catalysed by alpha-1,2-glucosyltransferase: ALG10 (139588465).

[Reaction sequence 2]
1. (GlcNAc)3 (Man)5 (Asn)1 => (GlcNAc)3 (Man)3 (Asn)1. G00013 + 2 H2O <=> G00014 + 2 alpha-D-Mannose (R05984, EC 3.2.1.114). Catalysed by alpha-mannosidase II: MAN2A2 (139596640), MAN2A1 (139600408).
2. (GlcNAc)3 (Man)3 (Asn)1 => (GlcNAc)4 (Man)3 (Asn)1. UDP-N-acetyl-D-glucosamine + G00014 <=> UDP + G00015 (R05985, EC 2.4.1.143). Catalysed by alpha-1,6-mannosyl-glycoprotein beta-1,2-N-acetylglucosaminyltransferase: MGAT2 (139589593).
3. (GlcNAc)4 (Man)3 (Asn)1 => (GlcNAc)5 (Man)3 (Asn)1. UDP-N-acetyl-D-glucosamine + G00015 <=> UDP + G00019 (R05986, EC 2.4.1.144). Catalysed by beta-1,4-mannosyl-glycoprotein beta-1,4-N-acetylglucosaminyltransferase: MGAT3 (139588041).
4. From the product of step 2: (GlcNAc)4 (Man)3 (Asn)1 => (GlcNAc)5 (Man)3 (Asn)1. UDP-N-acetyl-D-glucosamine + G00015 <=> UDP + G00020 (R05987, EC 2.4.1.145). Catalysed by alpha-1,3-mannosylglycoprotein beta-1,4-N-acetylglucosaminyltransferase A/B: MGAT4A (139591789), MGAT4B (139597714), MGAT4D (139602526).
5. (GlcNAc)5 (Man)3 (Asn)1 => (GlcNAc)6 (Man)3 (Asn)1. UDP-N-acetyl-D-glucosamine + G00020 <=> UDP + G00021 (R05991, EC 2.4.1.155). Catalysed by alpha-1,3(6)-mannosylglycoprotein beta-1,6-N-acetyl-glucosaminyltransferase: MGAT5 (139593907); mannosyl alpha-1,6-glycoprotein beta-1,6-N-acetyl-glucosaminyltransferase, isozyme B: MGAT5B (139602591).
6. (GlcNAc)6 (Man)3 (Asn)1 => (GlcNAc)7 (Man)3 (Asn)1. UDP-N-acetyl-D-glucosamine + G00021 <=> UDP + G00022 (R05992, EC 2.4.1.201). Catalysed by alpha-1,3-mannosylglycoprotein beta-1,4-N-acetylglucosaminyltransferase C: MGAT4C (139588230), 139601409.
7. From the product of step 2: (GlcNAc)4 (Man)3 (Asn)1 => Core fucose. GDP-L-fucose + G00015 <=> GDP + Core fucose (R05988, EC 2.4.1.68). Catalysed by glycoprotein 6-alpha-L-fucosyltransferase: FUT8 (139590215).
8. Core fucose => (Gal)2 (GlcNAc)4 (LFuc)1 (Man)3 (Asn)1. 2 UDP-D-galactose + Core fucose <=> 2 UDP + G00017 (R05989, EC 2.4.1.38). Catalysed by beta-1,4-galactosyltransferase 1: B4GALT1 (139588835); beta-1,4-galactosyltransferase 2: B4GALT2 (139594430); beta-1,4-galactosyltransferase 3: B4GALT3 (139584931), 139592913.
9. (Gal)2 (GlcNAc)4 (LFuc)1 (Man)3 (Asn)1 => DS 3. 2 CMP-N-acetylneuraminate + G00017 <=> 2 CMP + DS 3 (R05990, EC 2.4.3.1). Catalysed by beta-galactoside alpha-2,6-sialyltransferase (sialyltransferase 1): ST6GAL1 (139594749).

[Reaction sequence 3]
1. (Glc)3 (GlcNAc)2 (Man)9 (Asn)1 => (Glc)2 (GlcNAc)2 (Man)9 (Asn)1. H2O + G00009 <=> beta-D-Glucose + G00171 (R05979, EC 3.2.1.106). Catalysed by mannosyl-oligosaccharide glucosidase: MOGS (139604615).
2. (Glc)2 (GlcNAc)2 (Man)9 (Asn)1 => (Glc)1 (GlcNAc)2 (Man)9 (Asn)1. H2O + G00171 <=> D-Glucose + G00010 (R05980, EC 3.2.1.207). Catalysed by mannosyl-oligosaccharide alpha-1,3-glucosidase: GANAB (139586309).
3. (Glc)1 (GlcNAc)2 (Man)9 (Asn)1 => (GlcNAc)2 (Man)9 (Asn)1. H2O + G00010 <=> D-Glucose + G00011 (R05981, EC 3.2.1.207). Catalysed by mannosyl-oligosaccharide alpha-1,3-glucosidase: GANAB.
4. (GlcNAc)2 (Man)9 (Asn)1 => (GlcNAc)2 (Man)8 (Asn)1. H2O + G00011 <=> D-Mannose + G10694 (R06722, EC 3.2.1.209). Catalysed by endoplasmic reticulum Man9GlcNAc2 1,2-alpha-mannosidase: MAN1B1 (139603158).
5. (GlcNAc)2 (Man)8 (Asn)1 => (GlcNAc)2 (Man)5 (Asn)1. G10694 + 3 H2O <=> G00012 + 3 D-Mannose (R12479, EC 3.2.1.113). Catalysed by mannosyl-oligosaccharide alpha-1,2-mannosidase: MAN1A2 (139592865), MAN1A1 (139594998), MAN1C1 (139602824).

[Further reactions]
(Glc)3 (GlcNAc)2 (Man)9 (PP-Dol)1 + Protein asparagine => Dolichyl diphosphate + (Glc)3 (GlcNAc)2 (Man)9 (Asn)1. Protein asparagine + G00008 <=> Dolichyl diphosphate + G00009 (R05976, EC 2.4.99.18). Catalysed by dolichyl-diphosphooligosaccharide---protein glycosyltransferase subunit 4: OST4 (139584896); dolichyl-diphosphooligosaccharide---protein glycosyltransferase: STT3B (139591147), STT3A (139600882); dolichyl-diphosphooligosaccharide---protein glycosyltransferase subunit 1 (ribophorin I): RPN1 (139595892); dolichyl-diphosphooligosaccharide---protein glycosyltransferase subunit 2 (ribophorin II): RPN2 (139599400); dolichyl-diphosphooligosaccharide---protein glycosyltransferase subunit DAD1/OST2: DAD1 (139601521); dolichyl-diphosphooligosaccharide---protein glycosyltransferase subunit DDOST/WBP1: DDOST (139600739); dolichyl-diphosphooligosaccharide---protein glycosyltransferase subunit MAGT1/TUSC3: TUSC3 (139592427), MAGT1 (139597404); oligosaccharyltransferase complex subunit OSTC: OSTC (139592222); transmembrane protein 258: TMEM258 (139590511); dolichyl-diphosphooligosaccharide--protein glycosyltransferase subunit KCP2: KRTCAP2 (139605398).
Dolichol => Dolichyl phosphate. CTP + Dolichol <=> CDP + Dolichyl phosphate (R01018, EC 2.7.1.108). Catalysed by dolichol kinase: DOLK (139603385).
GDP-mannose + Dolichyl phosphate => Dolichyl phosphate D-mannose. GDP-mannose + Dolichyl phosphate <=> GDP + Dolichyl phosphate D-mannose (R01009, EC 2.4.1.83). Catalysed by dolichol-phosphate mannosyltransferase: DPM1 (139599377); dolichol phosphate-mannose biosynthesis regulatory protein: DPM2 (139603262); dolichol-phosphate mannosyltransferase subunit 3: DPM3 (139605381).
(GlcNAc)2 (Man)5 (Asn)1 => (GlcNAc)3 (Man)5 (Asn)1. UDP-N-acetyl-D-glucosamine + G00012 <=> UDP + G00013 (R05983, EC 2.4.1.101). Catalysed by alpha-1,3-mannosyl-glycoprotein beta-1,2-N-acetylglucosaminyltransferase: MGAT1 (139587001).
Dolichyl diphosphate => Dolichyl phosphate. Dolichyl diphosphate + H2O <=> Dolichyl phosphate + Orthophosphate (R01004, EC 3.6.1.43). Catalysed by dolichyldiphosphatase: DOLPP1 (139603345).
Polyprenol => Dolichol. Dolichol + NADP+ <=> Polyprenol + NADPH + H+ (R12299, EC 1.3.1.94). Catalysed by 3-oxo-5-alpha-steroid 4-dehydrogenase 3 / polyprenol reductase: SRD5A3 (139592447).
Polyprenol => ditrans,polycis-Polyprenal. Polyprenol + NAD+ <=> ditrans,polycis-Polyprenal + NADH + H+ (R13402, EC 1.1.1.441). Catalysed by polyprenol dehydrogenase [NAD(P)H]: DHRSX (139604169).
ditrans,polycis-Polyprenal => Dolichal. Dolichal + NADP+ <=> ditrans,polycis-Polyprenal + NADPH + H+ (R13444, EC 1.3.1.94). Catalysed by 3-oxo-5-alpha-steroid 4-dehydrogenase 3 / polyprenol reductase: SRD5A3.
Dolichal => Dolichol. Dolichol + NADP+ <=> Dolichal + NADPH + H+ (R13403, EC 1.1.1.441). Catalysed by polyprenol dehydrogenase [NAD(P)H]: DHRSX.

[Interactions and regulation (reference wiring, genes placed by orthology)]
Key: -> activation, -| inhibition, => induced expression, =| repressed expression, --- binding, -+- dissociation, ..> indirect effect, -/- lost interaction, ... state change.
MAN1B1 is linked to MAN1A2/MAN1A1/MAN1C1 (relation type not given)
MAN1A2/MAN1A1/MAN1C1 is linked to MGAT1 (relation type not given)

[Other genes on the map]
ST6GAL2 (139591741): beta-galactoside alpha-2,6-sialyltransferase (sialyltransferase 2) [K00779; EC 2.4.3.1]

This pathway is N-Glycan biosynthesis - Agelaius tricolor (tricolored blackbird).
KEGG pathway atrc00510
Class: Metabolism > Glycan biosynthesis and metabolism

[Modules complete in this genome]
N-glycan precursor biosynthesis (M00055)
N-glycosylation by oligosaccharyltransferase (M00072)
N-glycan precursor trimming (M00073)
N-glycan biosynthesis, complex type (M00075)
